Pathway: Monobactam biosynthesis - Meiothermus ruber DSM 1279
KEGG pathway mrb00261
Organism: Meiothermus ruber DSM 1279 (Prokaryotes > Bacteria > Deinococcota > Meiothermus)
Genes are placed on KEGG's reference pathway by orthology. The organism may not use every step.
Class: Metabolism > Biosynthesis of other secondary metabolites

[Reactions]
L-Aspartate => 4-Phospho-L-aspartate. ATP + L-Aspartate <=> ADP + 4-Phospho-L-aspartate (R00480, EC 2.7.2.4). Catalysed by aspartate kinase: Mrub_0976.
Sulfate => Adenylyl sulfate. ATP + Sulfate <=> Diphosphate + Adenylyl sulfate (R00529, EC 2.7.7.4). Catalysed by sulfate adenylyltransferase: Mrub_0856.
Pyruvate + L-Aspartate 4-semialdehyde => (2S,4S)-4-Hydroxy-2,3,4,5-tetrahydrodipicolinate. L-Aspartate 4-semialdehyde + Pyruvate <=> (2S,4S)-4-Hydroxy-2,3,4,5-tetrahydrodipicolinate + H2O (R10147, EC 4.3.3.7). Catalysed by 4-hydroxy-tetrahydrodipicolinate synthase: Mrub_1335.

[Other genes on the map]
Mrub_1641: aspartate-semialdehyde dehydrogenase [K00133; EC 1.2.1.11]
